KBase model GCF_001006045.1: genome-scale metabolic model of Geoglobus ahangari

The model has 757 reactions, 764 metabolites and 373 genes. Metabolites by compartment: cytosol 708, extracellular space 56.
The model file names no subsystems; reactions are grouped by the subsystem or pathway that their identifiers have in BiGG, VMH, KEGG or MetaCyc, so a group may be only a fragment of its pathway.

Subsystems (reactions, genes):
- Reactions with no subsystem: 145, 82
- Exchange and demand reactions: 58, 0
- Transport: 41, 20
- Pyrimidine metabolism: 32, 21
- Purine metabolism: 30, 21
- Porphyrin and chlorophyll metabolism: 29, 17
- Glycerophospholipid metabolism: 25, 5
- Fatty acid elongation: 18, 8
- Phenylalanine, tyrosine and tryptophan biosynthesis: 18, 14
- Lipopolysaccharide biosynthesis: 18, 0
- Glycine, serine and threonine metabolism: 15, 16
- Glycolysis / Gluconeogenesis: 13, 16
- Valine, leucine and isoleucine degradation: 13, 12
- Arginine and proline metabolism: 12, 10
- Ubiquinone and other terpenoid-quinone biosynthesis: 11, 5
- Pantothenate and CoA biosynthesis: 10, 6
- Histidine metabolism: 10, 9
- Terpenoid backbone biosynthesis: 10, 5
- Valine, leucine and isoleucine biosynthesis: 10, 10
- Folate biosynthesis: 10, 2
- Lipopolysaccharide Biosynthesis / Recycling: 10, 0
- Riboflavin metabolism: 9, 5
- Cysteine and methionine metabolism: 9, 7
- Alanine, aspartate and glutamate metabolism: 9, 9
- Methane metabolism: 9, 12
- Nicotinate and nicotinamide metabolism: 9, 5
- Oxidative Phosphorylation: 8, 7
- Transport, Inner Membrane: 7, 14
- Citrate cycle (TCA cycle): 6, 7
- Inorganic Ion Transport and Metabolism: 6, 9
- Lysine biosynthesis: 6, 2
- Fatty Acid Degradation: 6, 10
- Amino sugar and nucleotide sugar metabolism: 6, 3
- Pyruvate metabolism: 6, 8
- Pentose phosphate pathway: 6, 6
- Glyoxylate and dicarboxylate metabolism: 5, 4
- Thiamine metabolism: 5, 2
- Peptidoglycan biosynthesis: 5, 2
- Fatty acid biosynthesis: 4, 6
- Streptomycin biosynthesis: 4, 1
- Propanoate metabolism: 4, 3
- Phenylalanine metabolism: 3, 5
- Glycerolipid metabolism: 3, 3
- beta-Alanine metabolism: 3, 2
- Alternate Carbon Metabolism: 3, 1
- Valine, leucine, and isoleucine metabolism: 3, 3
- D-Glutamine and D-glutamate metabolism: 3, 0
- One carbon pool by folate: 3, 0
- Transport, extracellular: 2, 2
- superpathway of chorismate metabolism: 2, 1
- Lysine degradation: 2, 9
- Tyrosine metabolism: 2, 1
- Citric Acid Cycle: 2, 3
- Nitrogen metabolism: 2, 1
- Glutathione metabolism: 2, 2
- Fructose and mannose metabolism: 2, 2
- adenosylcobalamin biosynthesis II (aerobic): 2, 1
- Vitamin B6 metabolism: 2, 3
- Cofactor and Prosthetic Group Biosynthesis: 2, 3
- long-chain fatty acid activation: 2, 5
- Lipid A-core biosynthesis (E. coli K-12): 2, 0
- Caffeine metabolism: 2, 0
- Benzoate degradation: 1, 2
- (aminomethyl)phosphonate degradation: 1, 1
- Transport, Vacuolar: 1, 0
- Purine and Pyrimidine Biosynthesis: 1, 2
- Peptidoglycan Metabolism: 1, 1
- Inositol phosphate metabolism: 1, 1
- Aminobenzoate degradation: 1, 1
- Synthesis and degradation of ketone bodies: 1, 1
- choline-O-sulfate degradation: 1, 1
- Galactose metabolism: 1, 2
- Oxidoreduction of electron transfer metabolites: 1, 11
- rubber biosynthesis: 1, 2
- Lipids: 1, 2
- Butanoate metabolism: 1, 5
- aerobic respiration I (cytochrome c): 1, 3
- pyruvate fermentation to hexanol (engineered): 1, 2
- Central Metabolism: 1, 2
- Carbon fixation pathways in prokaryotes: 1, 3
- Channel-type facilitator: 1, 2
- Styrene degradation: 1, 1
- Nucleotide Metabolism: 1, 1
- superpathway of histidine, purine, and pyrimidine biosynthesis: 1, 2
- Transport, Outer Membrane Porin: 1, 1
- Tryptophan metabolism: 1, 1
- Fatty acid activation: 1, 5
- superpathway of purine nucleotides de novo biosynthesis II: 1, 0
- Fatty Acid Metabolism: 1, 0
- Carbon fixation in photosynthetic organisms: 1, 0
- formaldehyde assimilation I (serine pathway): 1, 0
- heptadecane biosynthesis: 1, 0
- Sulfur metabolism: 1, 0
- L-lysine biosynthesis I: 1, 0
- D-Alanine metabolism: 1, 0
- Fatty acid synthesis: 1, 0
- S-methyl-5-thio-alpha-D-ribose 1-phosphate degradation II: 1, 0
- Teichoic acid biosynthesis: 1, 0
- superpathway of phospholipid biosynthesis I (bacteria): 1, 0
- superpathway of (Kdo)2-lipid A biosynthesis: 1, 0
- Threonine and Lysine Metabolism: 1, 0
- Membrane Lipid Metabolism: 1, 0
- Toluene degradation: 1, 0

Biomass reaction GramNegativeBiomass auto biomass: 35.5403 H2O + 40.1102 ATP + 0.00309647 NAD + 0.00309647 NADP + 0.00309647 CoA + 0.00309647 FAD + 0.00309647 Pyridoxal phosphate + 0.00309647 S-Adenosyl-L-methionine + 0.219088 L-Glutamate + 0.00309647 Heme + 0.00309647 Mn2+ + 0.50987 Glycine + 0.00309647 Zn2+ + 0.427934 L-Alanine + 0.135407 GTP + 0.285438 L-Lysine + 0.200831 L-Aspartate + 0.00309647 GSH + 0.00309647 Sulfate + 0.246697 L-Arginine + 0.0841036 CTP + 0.219088 L-Glutamine + 0.179456 L-Serine + 0.00309647 TPP + 0.00309647 Cu2+ + 0.127801 L-Methionine + 0.0908319 UTP + 0.00309647 Ca2+ + 0.0472019 L-Tryptophan + 0.154519 L-Phenylalanine + 0.120677 L-Tyrosine + 0.0761465 L-Cysteine + 0.00309647 Tetrahydrofolate + 0.00309647 Cl- + 0.375389 L-Leucine + 0.0150269 dATP + 0.00309647 Putrescine + 0.0792636 L-Histidine + 0.184355 L-Proline + 0.200831 L-Asparagine + 0.00309647 Co2+ + 0.352233 L-Valine + 0.211073 L-Threonine + 0.00309647 Calomide + 0.00309647 10-Formyltetrahydrofolate + 0.00309647 K+ + 0.00309647 Riboflavin + 0.0170134 dGTP + 0.00309647 Mg + 0.00309647 Spermidine + 0.241799 L-Isoleucine + 0.00309647 5-Methyltetrahydrofolate + 0.0170134 dCTP + 0.0150269 TTP + 0.00309647 Siroheme + 0.0250106 Bactoprenyl diphosphate + 0.00309647 Fe2+ + 0.00309647 fe3 + 0.00309647 ACP + 0.00309647 2-Demethylmenaquinone 8 + 0.0250106 core oligosaccharide lipid A + 0.00309647 Menaquinone 8 + 0.010648 phosphatidylethanolamine dioctadecanoyl + 0.010648 Phosphatidylglycerol dioctadecanoyl + 0.00309647 Ubiquinone-8 + 0.0250106 Peptidoglycan polymer (n subunits) + 0.010648 Diisoheptadecanoylphosphatidylethanolamine + 0.010648 Dianteisoheptadecanoylphosphatidylethanolamine + 0.010648 Diisoheptadecanoylphosphatidylglycerol + 0.010648 Dianteisoheptadecanoylphosphatidylglycerol + 0.010648 Stearoylcardiolipin (B. subtilis) + 0.010648 Isoheptadecanoylcardiolipin (B. subtilis) + 0.010648 Anteisoheptadecanoylcardiolipin (B. subtilis) + Protein biosynthesis + DNA replication + RNA transcription => 40 ADP + 39.9969 Phosphate + 0.484599 PPi + 40 H+ + 0.00309647 Dimethylbenzimidazole + 0.00309647 Cobinamide + Biomass + 0.00309647 apo-ACP + 0.0250106 Peptidoglycan polymer (n-1 subunits)